(+)-camphor biosynthesis

Organism: Solanum melongena
Source: EggplantCyc enzyme list, placed on PMN pathways by enzyme name (computationally predicted pathway/genome database)

Reaction steps:
1. geranyl diphosphate => (+)-bornyl-diphosphate (EC 5.5.1.8; GERANYL-DIPHOSPHATE-CYCLASE-RXN)
   no enzyme is linked to this step in the database
2. (+)-bornyl-diphosphate + H2O => (+)-borneol + diphosphate (EC 3.1.3; RXN-13046)
   no enzyme is linked to this step in the database
3. (+)-borneol + NAD+ => (+)-camphor + NADH + H+ (EC 1.1.1.198; +-BORNEOL-DEHYDROGENASE-RXN)
   enzyme: (+)-borneol dehydrogenase, encoded by SME2.5_00565.1_G00004.1, SME2.5_07465.1_G00001.1, SME2.5_07665.1_G00001.1, SME2.5_01530.1_G00008.1

Genes (4): SME2.5_00565.1_G00004.1, SME2.5_07465.1_G00001.1, SME2.5_07665.1_G00001.1, SME2.5_01530.1_G00008.1

Identifier: PWY-6990
Synonyms: (R)-camphor biosynthesis
Pathway class: Camphor Biosynthesis
Linked pathways: geranyl diphosphate -> geranyl diphosphate biosynthesis
Evidence in the reference record: computational

Summary (from the reference record of this pathway):
Camphor is a bicyclic monoterpene with a characteristic pungent odor and taste. Two enantiomers occur naturally - (+)-camphor, which is produced by several trees, including the camphor tree (Cinnamomum camphora), and (-)-camphor, which is found in essential oils of several plants (see (-)-camphor biosynthesis). (+)-camphor is one of the major components of the volatile oil of sage (Salvia officinalis), where it appears to function as a phytotoxin inhibiting the growth of competing grasses. Immature sage leaves synthesize and accumulate camphor most rapidly, and the camphor content of the leaves increases as they expand [PMID 16661761]. The first proposal for a pathway for (+)-camphor biosynthesis suggested that neryl diphosphate was converted to (+)-borneol, which was then dehydrogenated to camphor [PMID 10906]. Subsequent studies showed that a cyclic pyrophosphate intermediate was involved [PMID 921300] and that the preferred precursor was geranyl diphosphate, rather than neryl diphosphate [PMID 42356], leading to the pathway described here. The first pathway enzyme to be partially purifed and characterized was (+)-borneol dehydrogenase, which catalyzes the last step in the pathway [PMID 677891]. This was followed by a partial purification of (+)-bornyl-diphosphate diphosphatase [PMID 42357] and (+)-bornyl diphosphate synthase [PMID 42356, 9614092].
